Siroheme biosynthesis in Paenibacillus sabinae T27

Class: Porphyrin-containing compound metabolism. Proteins placed by automatic annotation (unreviewed entries).

Sub-pathway: sirohydrochlorin from precorrin-2
Step 1 of 1: precorrin-2 dehydrogenase (EC 1.3.1.76). Genes: PSAB_18445 (X5A2I9)
  precorrin-2 + NAD(+) = sirohydrochlorin + NADH + 2 H(+) [RHEA:15613]
